Organism: Oryza alta
Source: MapMan bin assignment (PLAZA 5.0)

Genes assigned to this bin (4):
GWHGAZTO004032, GWHGAZTO025072, GWHGAZTO056365, GWHGAZTO075105

MapMan bin: Protein biosynthesis > mRNA quality control > Exon Junction complex (EJC) > core components > helicase component eIF4A3
Identifier: 17.3.1.1.1
Parent bin: Protein biosynthesis > mRNA quality control > Exon Junction complex (EJC) > core components
